Organism: Xenopus tropicalis

Ligands in cell-cell communication lists:
1. adgre5: listed by ConnectomeDB2025; inferred from the human pair; PMID 22210915
2. itgb3: listed by ConnectomeDB2025; inferred from the human pair; PMID 29212879

Receptor: thy1